# Lysine degradation - Halothece sp. PCC 7418
KEGG pathway hao00310
Organism: Halothece sp. PCC 7418 (Prokaryotes > Bacteria > Cyanobacteriota > Halothece)
Derived from the reference map by orthology, which does not show that the pathway is active here.
Class: Metabolism > Amino acid metabolism

Reactions:
5-Oxopentanoate <=> Glutarate. 5-Oxopentanoate + NAD+ + H2O <=> Glutarate + NADH + H+ (R02401, EC 1.2.1.20). Catalysed by succinate-semialdehyde dehydrogenase / glutarate-semialdehyde dehydrogenase: PCC7418_2705.
(S)-2-Hydroxyglutarate => 2-Oxoglutarate. (S)-2-Hydroxyglutarate + Quinone <=> 2-Oxoglutarate + Hydroquinone (R12217, EC 1.1.5.13). Catalysed by (S)-2-hydroxyglutarate dehydrogenase: PCC7418_1887.
Enzyme N6-(dihydrolipoyl)lysine => Enzyme N6-(lipoyl)lysine. Enzyme N6-(dihydrolipoyl)lysine + NAD+ <=> Enzyme N6-(lipoyl)lysine + NADH + H+ (R07618, EC 1.8.1.4). Catalysed by dihydrolipoyl dehydrogenase: PCC7418_3465.
4-Trimethylammoniobutanal => 4-Trimethylammoniobutanoate. 4-Trimethylammoniobutanal + NAD+ + H2O <=> 4-Trimethylammoniobutanoate + NADH + H+ (R03283, EC 1.2.1.3). Catalysed by aldehyde dehydrogenase (NAD+): PCC7418_2179.
